Organism: Eragrostis curvula
Source: MapMan bin assignment (PLAZA 5.0)

Genes assigned to this bin (2):
- EJB05_45536
- EJB05_45564

MapMan bin: Cell cycle organisation > germline development > gamete fusion > gamete fusion factor (DMP8-9)
Identifier: 13.7.2.2
Parent bin: Cell cycle organisation > germline development > gamete fusion
